# RNA biosynthesis > RNA polymerase II-dependent transcription > pre-initiation complex > TFIIh basal transcription factor complex

Organism: Cyanidioschyzon merolae
Source: MapMan bin assignment (Mercator4 X4, Ensembl Plants 39)

RNA biosynthesis > RNA polymerase II-dependent transcription > pre-initiation complex > TFIIh basal transcription factor complex > XPD-type subunit (2):
CYME_CMI151C CYME_CMP065C

RNA biosynthesis > RNA polymerase II-dependent transcription > pre-initiation complex > TFIIh basal transcription factor complex > SSL1-type subunit (1):
- CYME_CMT290C (similar to TFIIH subunit SSL1)

RNA biosynthesis > RNA polymerase II-dependent transcription > pre-initiation complex > TFIIh basal transcription factor complex > SSL2/XPB-type subunit (1):
CYME_CMH245C

RNA biosynthesis > RNA polymerase II-dependent transcription > pre-initiation complex > TFIIh basal transcription factor complex > TFB1-type subunit (1):
- CYME_CME176C (hypothetical protein)

RNA biosynthesis > RNA polymerase II-dependent transcription > pre-initiation complex > TFIIh basal transcription factor complex > TFB2-type subunit (1):
CYME_CMM160C

RNA biosynthesis > RNA polymerase II-dependent transcription > pre-initiation complex > TFIIh basal transcription factor complex > TFB3-type subunit (1):
- CYME_CMS215C (similar to CDK7/cyclin H assembly factor MAT1/TFIIH subunit:)

RNA biosynthesis > RNA polymerase II-dependent transcription > pre-initiation complex > TFIIh basal transcription factor complex > TFB5-type subunit (1):
CYME_CMQ378C

Identifier: 15.3.2.6
Parent bin: RNA biosynthesis > RNA polymerase II-dependent transcription > pre-initiation complex
Child terms with annotated genes: RNA biosynthesis > RNA polymerase II-dependent transcription > pre-initiation complex > TFIIh basal transcription factor complex > XPD-type subunit (2); RNA biosynthesis > RNA polymerase II-dependent transcription > pre-initiation complex > TFIIh basal transcription factor complex > SSL1-type subunit (1); RNA biosynthesis > RNA polymerase II-dependent transcription > pre-initiation complex > TFIIh basal transcription factor complex > SSL2/XPB-type subunit (1); RNA biosynthesis > RNA polymerase II-dependent transcription > pre-initiation complex > TFIIh basal transcription factor complex > TFB1-type subunit (1); RNA biosynthesis > RNA polymerase II-dependent transcription > pre-initiation complex > TFIIh basal transcription factor complex > TFB2-type subunit (1); RNA biosynthesis > RNA polymerase II-dependent transcription > pre-initiation complex > TFIIh basal transcription factor complex > TFB3-type subunit (1); RNA biosynthesis > RNA polymerase II-dependent transcription > pre-initiation complex > TFIIh basal transcription factor complex > TFB5-type subunit (1)
